L-valine biosynthesis in Sphingomonas lenta

Class: Amino-acid biosynthesis. Proteins placed by automatic annotation (unreviewed entries).

Sub-pathway: L-valine from pyruvate
Step 1 of 4: acetolactate synthase (EC 2.2.1.6). Genes: CKY28_16700 (A0A2A2SBX3), CKY28_16695 (A0A2A2SC84)
  2 pyruvate + H(+) = (2S)-2-acetolactate + CO2 [RHEA:25249]
Step 2 of 4: ketol-acid reductoisomerase (NADP(+)) (EC 1.1.1.86); ketol-acid reductoisomerase [NAD(P)(+)] (EC 1.1.1.383). Genes: ilvC (CKY28_16705, A0A2A2SBX8)
  (2R)-2,3-dihydroxy-3-methylbutanoate + NADP(+) = (2S)-2-acetolactate + NADPH + H(+) [RHEA:22068]
  (2R,3R)-2,3-dihydroxy-3-methylpentanoate + NADP(+) = (S)-2-ethyl-2-hydroxy-3-oxobutanoate + NADPH + H(+) [RHEA:13493]
Step 3 of 4: dihydroxy-acid dehydratase (EC 4.2.1.9). Genes: ilvD (CKY28_16690, A0A2A2SBX1)
  (2R,3R)-2,3-dihydroxy-3-methylpentanoate = (S)-3-methyl-2-oxopentanoate + H2O [RHEA:27694]
  (2R)-2,3-dihydroxy-3-methylbutanoate = 3-methyl-2-oxobutanoate + H2O [RHEA:24809]
Step 4 of 4: branched-chain-amino-acid transaminase (EC 2.6.1.42). Genes: CKY28_15880 (A0A2A2SC10)
  L-isoleucine + 2-oxoglutarate = (S)-3-methyl-2-oxopentanoate + L-glutamate [RHEA:24801]
  L-valine + 2-oxoglutarate = 3-methyl-2-oxobutanoate + L-glutamate [RHEA:24813]
  L-leucine + 2-oxoglutarate = 4-methyl-2-oxopentanoate + L-glutamate [RHEA:18321]
